Selenocompound metabolism in unclassified RF39 Mollicutes (metagenomic species pangenome msp_1233)
Subsystem of Gut microbiome atlas model msp_1233, a genome-scale metabolic model of unclassified RF39 Mollicutes (metagenomic species pangenome msp_1233). It holds 4 reactions.
The model file names no subsystems; reactions are grouped by the subsystem or pathway that their identifiers have in BiGG, VMH, KEGG or MetaCyc, so a group may be only a fragment of its pathway.

reaction | equation | compartment | EC | gene rule | PMID
Selenomethionine methanethiol-lyase (deaminating) | H2O + Selenomethionine ⇌ NH3 + 2-Oxobutyrate + Methaneselenol | cytosol | 4.4.1.11 | - | -
O-Succinyl-L-homoserine succinate-lyase (adding cysteine) | Selenocysteine + O-Succinylhomoserine ⇌ Succinate + H+ + Selenocystathionine | cytosol | 2.5.1.48 | - | -
O-Phosphorylhomoserine succinate-lyase (adding cysteine) | Selenocysteine + O-Phosphorylhomoserine ⇌ Phosphate + H+ + Selenocystathionine | cytosol | 2.5.1.48 | - | -
Hydrogen selenide:NADP+ oxidoreductase | 3 NADPH + 3 H+ + Selenite → 3 H2O + 3 NADP + Selenide | cytosol | 1.8.1.- | - | -